AMP biosynthesis via de novo pathway in Halobacillus trueperi

Class: Purine metabolism. Proteins placed by automatic annotation (unreviewed entries).

Sub-pathway: AMP from IMP
Step 1 of 2: adenylosuccinate synthase (EC 6.3.4.4). Genes: purA (DYE48_06980, A0A3E0JAB1)
  IMP + L-aspartate + GTP = N(6)-(1,2-dicarboxyethyl)-AMP + GDP + phosphate + 2 H(+) [RHEA:15753]
Step 2 of 2: adenylosuccinate lyase (EC 4.3.2.2). Genes: DYE48_11020 (A0A3E0J8J4)
  (2S)-2-[5-amino-1-(5-phospho-beta-D-ribosyl)imidazole-4-carboxamido]succinate = 5-amino-1-(5-phospho-beta-D-ribosyl)imidazole-4-carboxamide + fumarate [RHEA:23920]
  N(6)-(1,2-dicarboxyethyl)-AMP = fumarate + AMP [RHEA:16853]
